Gut microbiome atlas model msp_0309: Cysteine and methionine metabolism
Organism: unclassified Blautia (metagenomic species pangenome msp_0309)
29 reactions.
The model file names no subsystems; reactions are grouped by the subsystem or pathway that their identifiers have in BiGG, VMH, KEGG or MetaCyc, so a group may be only a fragment of its pathway.

- Acetyl-CoA + L-Serine -> CoA + O-Acetyl-L-serine in the cytosol. serine O-acetyltransferase (EC 2.3.1.30), no gene assigned.
- H2S + O-Acetyl-L-serine -> Acetate + H+ + L-Cysteine in the cytosol. O3-Acetyl-L-serine acetate-lyase (adding hydrogen sulfide) (EC 2.5.1.47, 2.5.1.65, 4.2.99.8), no gene assigned.
- L-Cysteine + O-Acetyl-L-homoserine <-> Acetate + Cystathionine in the cytosol. O-Acetyl-L-homoserine succinate-lyase (adding cysteine) (EC 2.5.1.49, 4.2.99.9), no gene assigned.
- H2O + L-Cysteine -> NH3 + Pyruvate + H2S in the cytosol. L-Cysteine L-homocysteine-lyase (deaminating) (EC 4.1.99.1, 4.4.1.1, 4.4.1.8), no gene assigned.
- H2O + L-Cystine <-> NH3 + Pyruvate + Thiocysteine in the cytosol. L-Cystine Lysteine-lyase (deaminating) (EC 4.4.1.1, 4.4.1.8), no gene assigned.
- H2S + O-Acetyl-L-homoserine -> Acetate + H+ + Homocysteine in the cytosol. O-Acetyl-L-homoserine acetate-lyase (adding methanethiol) (EC 2.5.1.49, 4.2.99.8, 4.2.99.10), no gene assigned.
- 5-Methyltetrahydrofolate + Homocysteine -> L-Methionine + Tetrahydrofolate in the cytosol. 5-Methyltetrahydrofolate:L-homocysteine S-methyltransferase (EC 2.1.1.13, 2.1.1.14), no gene assigned.
- H2O + ATP + L-Methionine <-> Phosphate + PPi + S-Adenosyl-L-methionine in the cytosol. ATP:L-methione S-adenosyltransferase (EC 2.5.1.6), no gene assigned.
- S-Adenosyl-L-methionine + H+ -> CO2 + S-Adenosylmethioninamine in the cytosol. S-Adenosyl-L-methionine carboxy-lyase (EC 4.1.1.50), no gene assigned.
- Putrescine + S-Adenosylmethioninamine -> H+ + 5-Methylthioadenosine + Spermidine in the cytosol. S-Adenosylmethioninamine:putrescine 3-aminopropyltransferase (EC 2.5.1.16), no gene assigned.
- H2O + 5-Methylthioadenosine <-> Adenine + 5-Methylthio-D-ribose in the cytosol. Methylthioadenosine methylthioribohydrolase (EC 3.2.2.16, 3.2.2.9), no gene assigned.
- H2O + S-Adenosyl-homocysteine <-> Adenine + S-Ribosylhomocysteine in the cytosol. S-Adenosyl-L-homocysteine homocysteinylribohydrolase (EC 3.2.2.9), no gene assigned.
- Spermidine + S-Adenosylmethioninamine -> H+ + 5-Methylthioadenosine + Spermine in the cytosol. S-Adenosylmethioninamine:putrescine 3-aminopropyltransferase (EC 2.5.1.16, 2.5.1.22), no gene assigned.
- S-Adenosyl-L-methionine + DNA cytosine -> S-Adenosyl-homocysteine + H+ + DNA 5-methylcytosine in the cytosol. S-Adenosyl-L-methionine:DNA (cytosine-5-)-methyltransferase (EC 2.1.1.37), no gene assigned.
- H2O + L-Methionine <-> NH3 + 2-Oxobutyrate + MTTL in the cytosol. L-Methionine methanethiol-lyase (deaminating) (EC 4.4.1.11), no gene assigned.
- 5-Methyltetrahydropteroyltri-L-glutamate + Homocysteine -> L-Methionine + Tetrahydropteroyltri-L-glutamate in the cytosol. 5-Methyltetrahydropteroyltri-L-glutamate:L-homocysteine (EC 2.1.1.14), no gene assigned.
- H2S + O-Succinyl-L-homoserine -> Succinate + H+ + Homocysteine in the cytosol. O-Succinyl-L-homoserine succinate-lyase (adding cysteine) (EC 2.5.1.48, 4.2.99.9, 2.5.1.-), no gene assigned.
- O2 + L-Cysteine -> H+ + 3-Sulfinoalanine in the cytosol. L-Cysteine:oxygen oxidoreductase (EC 1.13.11.20), no gene assigned.
- 2-Oxoglutarate + L-Cysteine <-> L-Glutamate + Mercaptopyruvate in the cytosol. L-Cysteine:2-oxoglutarate aminotransferase (EC 2.6.1.3, 2.6.1.1), no gene assigned.
- 2-Oxoglutarate + L-Cysteate <-> L-Glutamate + 3-Sulfopyruvate in the cytosol. L-Cysteate:2-oxoglutarate aminotransferase (EC 2.6.1.1), no gene assigned.
- L-Glutamate + 3-Sulfinopyruvate -> 2-Oxoglutarate + 3-Sulfinoalanine in the cytosol. 3-Sulfino-L-alanine:2-oxoglutarate aminotransferase (EC 2.6.1.1), no gene assigned.
- NADH + H+ + 3-Sulfopyruvate -> NAD + (2R)-3-Sulfolactate in the cytosol. (R)-2-hydroxyacid:NAD+ oxidoreductase (EC 1.1.1.272), no gene assigned.
- NADH + H+ + Mercaptopyruvate -> NAD + 3-Mercaptolactate in the cytosol. 3-Mercaptolactate:NAD+ oxidoreductase (EC 1.1.1.27), no gene assigned.
- L-Serine <-> H2O + Dehydroalanine in the cytosol. L-Serine hydro-lyase (deaminating) (EC 4.3.1.17), no gene assigned.
- Acetyl-CoA + L-Homoserine -> CoA + O-Acetyl-L-homoserine in the cytosol. Acetyl-CoA:L-homoserine O-acetyltransferase (EC 2.3.1.31), no gene assigned.
- H2S2O3 + O-Acetyl-L-homoserine + trdrd -> Acetate + Sulfite + Homocysteine + trdox in the cytosol. O-Acetyl-L-homoserine acetate-lyase (adding methanethiol) (EC 2.5.1.49), no gene assigned.
- Succinyl-CoA + L-Homoserine -> CoA + O-Succinyl-L-homoserine in the cytosol. Succinyl-CoA:L-homoserine O-succinyltransferase (EC 2.3.1.46), no gene assigned.
- H2O + O-Succinyl-L-homoserine -> NH3 + Succinate + H+ + 2-Oxobutyrate in the cytosol. O-Succinyl-L-homoserine succinate-lyase (adding cysteine) (EC 2.5.1.48, 4.2.99.9), no gene assigned.
- H2O + L-Cysteate -> NH3 + Pyruvate + Sulfite in the cytosol. L-cysteate bisulfite-lyase (deaminating) (EC 4.4.1.25), no gene assigned.